fatty acid biosynthesis initiation I

Organism: Ostreococcus lucimarinus
Source: OlucimarinusCyc enzyme list, placed on PMN pathways by enzyme name (computationally predicted pathway/genome database)

Steps:
1. acetyl-CoA + a [carboxyl-carrier protein dimer]-N6-carboxybiotinyl-L-lysine => malonyl-CoA + a [biotin carboxyl-carrier-protein dimer]-N6-biotinyl-L-lysine (EC 2.1.3.15; RXN0-5055)
   no enzyme is linked to this step in the database
2. malonyl-CoA + a soluble [acyl-carrier protein] => coenzyme A + a malonyl-[acp] (EC 2.3.1.39; MALONYL-COA-ACP-TRANSACYL-RXN)
   enzyme: [acyl-carrier-protein] S-malonyltransferase, encoded by FGENESH1_PG.C_CHR_9000218, E_GWEUK.19.54.1
3. acetyl-CoA + a malonyl-[acp] + H+ => an acetoacetyl-[acp] + coenzyme A + CO2 (EC 2.3.1.180; 2.3.1.180-RXN)
   enzyme: beta-ketoacyl-ACP synthase, encoded by OST_14_014_066

Genes (3): FGENESH1_PG.C_CHR_9000218, E_GWEUK.19.54.1, OST_14_014_066

Identifier: PWY-4381
Synonyms: de novo fatty acid biosynthesis, initial reactions; fatty acid biosynthesis initiation (bacteria and plants)
Pathway class: Fatty Acid Biosynthesis Initiation
Part of: superpathway of fatty acid biosynthesis II (plant)
Linked pathways: an acetoacetyl-[acp] -> palmitate biosynthesis II (bacteria and plants) -> fatty acid elongation -- saturated; acetyl-CoA -> pyruvate decarboxylation to acetyl CoA
Evidence in the reference record: experimental

Summary (from the reference record of this pathway):
Plant fatty acids are synthesized mainly in leaf mesophyll cells, seeds, and oil-accumulating fruits. The process occurs mainly in plastids, although mitochondria are also capable of synthesizing fatty acids [PMID 14660674]. The initial condensation of an acetyl group and a malonyl group to give rise to acetoacetyl-ACP is carried out by the condensing enzyme β-ketoacyl-[acp] synthase III. This plant enzyme specifically uses a malonyl-[acp] and acetyl-CoA. There is no evidence for the existence of a other enzymes capable of using acetyl-ACP, as seen in bacteria (see superpathway of fatty acid biosynthesis initiation) [PMID 12624762]. acetyl-CoA carboxylase complex is the controlling point for the flux of carbon into lipids. It is a biotin-containing multi-enzyme complex with two activities, biotin carboxylase and carboxyl transferase, catalyzing two half reactions condensing HCO3- with acetyl-CoA to yield malonyl-CoA: 1) a [biotin carboxyl-carrier-protein dimer]-N6-biotinyl-L-lysine + hydrogen carbonate + ATP => phosphate + a [carboxyl-carrier protein dimer]-N6-carboxybiotinyl-L-lysine + ADP + H+ (biotin carboxylase) 2) acetyl-CoA + a [carboxyl-carrier protein dimer]-N6-carboxybiotinyl-L-lysine => malonyl-CoA + a [biotin carboxyl-carrier-protein dimer]-N6-biotinyl-L-lysine (carboxyl transferase) Plants generally have two isoforms of acetyl-CoA carboxylase, the heteromeric form and the homomeric form. The heteromeric form (seen here) is plastid-localized and is involved in fatty acid biosynthesis. The homomeric form is cytosolic and is involved in very-long-chain fatty acid biosynthesis and synthesis of flavonoids.
